1,4-dihydroxy-2-naphthoate biosynthesis in Vibrio casei

Class: Quinol/quinone metabolism. Proteins placed by automatic annotation (unreviewed entries).

Sub-pathway: 1,4-dihydroxy-2-naphthoate from chorismate
Step 1 of 7: isochorismate synthase (EC 5.4.4.2). Genes: menF (CIK83_04495, A0A368LM50)
  chorismate = isochorismate [RHEA:18985]
Step 2 of 7: 2-succinyl-5-enolpyruvyl-6-hydroxy-3-cyclohexene-1-carboxylic-acid synthase (EC 2.2.1.9). Genes: menD (CIK83_04500, A0A368LM61)
  isochorismate + 2-oxoglutarate + H(+) = 5-enolpyruvoyl-6-hydroxy-2-succinyl-cyclohex-3-ene-1-carboxylate + CO2 [RHEA:25593]
Step 3 of 7: 2-succinyl-6-hydroxy-2,4-cyclohexadiene-1-carboxylate synthase (EC 4.2.99.20). Genes: menH (CIK83_04505, A0A368LLZ8)
  5-enolpyruvoyl-6-hydroxy-2-succinyl-cyclohex-3-ene-1-carboxylate = (1R,6R)-6-hydroxy-2-succinyl-cyclohexa-2,4-diene-1-carboxylate + pyruvate [RHEA:25597]
Step 4 of 7: o-succinylbenzoate synthase (EC 4.2.1.113). Genes: menC (CIK83_04510, A0A368LLZ7)
  (1R,6R)-6-hydroxy-2-succinyl-cyclohexa-2,4-diene-1-carboxylate = 2-succinylbenzoate + H2O [RHEA:10196]
Step 6 of 7: 1,4-dihydroxy-2-naphthoyl-CoA synthase (EC 4.1.3.36). Genes: menB (CIK83_14955, A0A368LIY6)
  2-succinylbenzoyl-CoA + H(+) = 1,4-dihydroxy-2-naphthoyl-CoA + H2O [RHEA:26562]
